Pathway: Methane metabolism - Methanobacterium formicicum BRM9
KEGG pathway mfc00680
Organism: Methanobacterium formicicum BRM9 (Prokaryotes > Archaea > Methanobacteriota > Methanobacterium)
Genes are placed on KEGG's reference pathway by orthology. The organism may not use every step.
Class: Metabolism > Energy metabolism

Methanogenesis, CO2 => methane (module M00567, complete in this genome)
1. CO2 => Formylmethanofuran. Formylmethanofuran + 2 Oxidized ferredoxin + H2O <=> Methanofuran + 2 Reduced ferredoxin + CO2 + 2 H+ (R03015, EC 1.2.7.12). Catalysed by formylmethanofuran dehydrogenase subunit A: fwdA (BRM9_0178); formylmethanofuran dehydrogenase subunit B: fwdB (BRM9_0177); formylmethanofuran dehydrogenase subunit C: fwdC (BRM9_0179); formylmethanofuran dehydrogenase subunit D: fwdD (BRM9_0176); 4Fe-4S ferredoxin: fwdH (BRM9_0128); 4Fe-4S ferredoxin: fwdF2 (BRM9_0211), fwdF1 (BRM9_0174); 4Fe-4S ferredoxin: fwdG (BRM9_0175); formylmethanofuran dehydrogenase subunit E: fwdE1 (BRM9_0202), fwdE4 (BRM9_2346), fwdE3 (BRM9_2342).
2. Formylmethanofuran => 5-Formyl-5,6,7,8-tetrahydromethanopterin. Formylmethanofuran + 5,6,7,8-Tetrahydromethanopterin <=> Methanofuran + 5-Formyl-5,6,7,8-tetrahydromethanopterin (R03390, EC 2.3.1.101). Catalysed by formylmethanofuran--tetrahydromethanopterin N-formyltransferase: ftr (BRM9_1337), ftr2 (BRM9_2162).
3. 5-Formyl-5,6,7,8-tetrahydromethanopterin <=> 5,10-Methenyltetrahydromethanopterin. 5,10-Methenyltetrahydromethanopterin + H2O <=> 5-Formyl-5,6,7,8-tetrahydromethanopterin + H+ (R03464, EC 3.5.4.27). Catalysed by methenyltetrahydromethanopterin cyclohydrolase: mch (BRM9_1751).
4. 5,10-Methenyltetrahydromethanopterin => 5,10-Methylenetetrahydromethanopterin. 5,10-Methylenetetrahydromethanopterin + Coenzyme F420 + H+ <=> 5,10-Methenyltetrahydromethanopterin + Reduced coenzyme F420 (R04456, EC 1.5.98.1). Catalysed by methylenetetrahydromethanopterin dehydrogenase: mtd (BRM9_0042).
5. 5,10-Methylenetetrahydromethanopterin => 5-Methyl-5,6,7,8-tetrahydromethanopterin. 5,10-Methylenetetrahydromethanopterin + Reduced coenzyme F420 <=> 5-Methyl-5,6,7,8-tetrahydromethanopterin + Coenzyme F420 (R04464, EC 1.5.98.2). Catalysed by 5,10-methylenetetrahydromethanopterin reductase: mer (BRM9_0745).
6. 5-Methyl-5,6,7,8-tetrahydromethanopterin + Coenzyme M <=> 2-(Methylthio)ethanesulfonate. 5-Methyl-5,6,7,8-tetrahydromethanopterin + Coenzyme M + 2 Sodium cation(side 1) <=> 5,6,7,8-Tetrahydromethanopterin + 2-(Methylthio)ethanesulfonate + 2 Sodium cation(side 2) (R04347, EC 7.2.1.4). Catalysed by tetrahydromethanopterin S-methyltransferase subunit A: mtrA2 (BRM9_1713), mtrA3 (BRM9_2057), mtrA1 (BRM9_0930); tetrahydromethanopterin S-methyltransferase subunit B: mtrB (BRM9_0931); tetrahydromethanopterin S-methyltransferase subunit C: mtrC (BRM9_0932); tetrahydromethanopterin S-methyltransferase subunit D: mtrD (BRM9_0933); tetrahydromethanopterin S-methyltransferase subunit E: mtrE (BRM9_0934); tetrahydromethanopterin S-methyltransferase subunit F: mtrF (BRM9_0929); tetrahydromethanopterin S-methyltransferase subunit G: mtrG (BRM9_0928); tetrahydromethanopterin S-methyltransferase subunit H: mtrH (BRM9_0927).
7. 2-(Methylthio)ethanesulfonate + Coenzyme B => Methane + Coenzyme M 7-mercaptoheptanoylthreonine-phosphate heterodisulfide. Coenzyme B + 2-(Methylthio)ethanesulfonate <=> Coenzyme M 7-mercaptoheptanoylthreonine-phosphate heterodisulfide + Methane (R04541, EC 2.8.4.1). Catalysed by methyl-coenzyme M reductase alpha subunit: mrtA (BRM9_2156), mcrA (BRM9_0935); methyl-coenzyme M reductase beta subunit: mrtB (BRM9_2153), mcrB (BRM9_0939); methyl-coenzyme M reductase gamma subunit: mrtG (BRM9_2155), mcrG (BRM9_0936).
8. Coenzyme M 7-mercaptoheptanoylthreonine-phosphate heterodisulfide => Coenzyme B + Coenzyme M. Coenzyme B + Coenzyme M + 2 Oxidized ferredoxin <=> Coenzyme M 7-mercaptoheptanoylthreonine-phosphate heterodisulfide + 2 Reduced ferredoxin + 2 H+ (R11931, EC 1.8.7.3). Catalysed by heterodisulfide reductase subunit A2: hdrA2 (BRM9_2298); heterodisulfide reductase subunit B2: hdrB1 (BRM9_0490); heterodisulfide reductase subunit C2: hdrC1 (BRM9_0491); heterodisulfide reductase subunit A1: hdrA1 (BRM9_1364); heterodisulfide reductase subunit B1: hdrB3 (BRM9_1363); heterodisulfide reductase subunit C1: hdrC2 (BRM9_1362). Alternatively: Coenzyme B + Coenzyme M + 2 Coenzyme F420 + 2 Reduced ferredoxin + 2 H+ <=> Coenzyme M 7-mercaptoheptanoylthreonine-phosphate heterodisulfide + 2 Reduced coenzyme F420 + 2 Oxidized ferredoxin (R11928, EC 1.8.98.4). Catalysed by heterodisulfide reductase subunit A2: hdrA2; heterodisulfide reductase subunit B2: hdrB1; heterodisulfide reductase subunit C2: hdrC1. Alternatively: Coenzyme B + Coenzyme M + 2 Reduced ferredoxin + 2 H+ <=> Coenzyme M 7-mercaptoheptanoylthreonine-phosphate heterodisulfide + 2 Oxidized ferredoxin + 2 Hydrogen (R11943, EC 1.8.98.5). Catalysed by heterodisulfide reductase subunit A2: hdrA2; heterodisulfide reductase subunit B2: hdrB1; heterodisulfide reductase subunit C2: hdrC1; F420-non-reducing hydrogenase large subunit: mvhA1 (BRM9_0563), mvhA2 (BRM9_0913); F420-non-reducing hydrogenase iron-sulfur subunit: mvhD (BRM9_0915); F420-non-reducing hydrogenase small subunit: mvhG1 (BRM9_0562), mvhG2 (BRM9_0914). Alternatively: Coenzyme B + Coenzyme M + 2 Reduced ferredoxin + 2 CO2 + 2 H+ <=> Coenzyme M 7-mercaptoheptanoylthreonine-phosphate heterodisulfide + 2 Oxidized ferredoxin + 2 Formate (R11944, EC 1.8.98.6). Catalysed by formate dehydrogenase (coenzyme F420) beta subunit: fdhB (BRM9_0167); heterodisulfide reductase subunit A2: hdrA2; heterodisulfide reductase subunit B2: hdrB1; heterodisulfide reductase subunit C2: hdrC1; F420-non-reducing hydrogenase iron-sulfur subunit: mvhD; formate dehydrogenase (coenzyme F420) alpha subunit: fdhA (BRM9_0168).

Methanogenesis, acetate => methane (module M00357, complete in this genome)
1. Acetate <=> Acetyl phosphate. Reaction R00315. No gene is listed for this step.
2. Acetyl phosphate <=> Acetyl-CoA. Reaction R00230. No gene is listed for this step.
Alternative to steps 1-2: Acetate <=> Acetyl-CoA. ATP + Acetate + CoA <=> AMP + Diphosphate + Acetyl-CoA (R00235, EC 6.2.1.1). Catalysed by acetyl-CoA synthetase: acsA1 (BRM9_0010), acsA3 (BRM9_1256), acsA4 (BRM9_2126), acsA2 (BRM9_0697).
3. Acetyl-CoA => 5-Methyl-5,6,7,8-tetrahydromethanopterin. Acetyl-CoA + 5,6,7,8-Tetrahydromethanopterin <=> CoA + 5-Methyl-5,6,7,8-tetrahydromethanopterin + CO (R09096). Catalysed by acetyl-CoA decarbonylase/synthase, CODH/ACS complex subunit beta: cdhC (BRM9_0799); acetyl-CoA decarbonylase/synthase, CODH/ACS complex subunit delta: cdhD (BRM9_0797); acetyl-CoA decarbonylase/synthase, CODH/ACS complex subunit gamma: cdhE (BRM9_0796).
4. 5-Methyl-5,6,7,8-tetrahydromethanopterin + Coenzyme M <=> 2-(Methylthio)ethanesulfonate. Reaction R04347 (mtrA2, mtrA3, mtrA1, mtrB, mtrC, mtrD, mtrE, mtrF, mtrG, mtrH), as in step 6 of module M00567.
5. 2-(Methylthio)ethanesulfonate + Coenzyme B => Methane + Coenzyme M 7-mercaptoheptanoylthreonine-phosphate heterodisulfide. Reaction R04541 (mrtA, mcrA, mrtB, mcrB, mrtG, mcrG), as in step 7 of module M00567.
6. Coenzyme M 7-mercaptoheptanoylthreonine-phosphate heterodisulfide => Coenzyme B + Coenzyme M. Reaction R11931 (hdrA2, hdrB1, hdrC1, hdrA1, hdrB3, hdrC2), as in step 8 of module M00567. Alternatively: Reaction R11928 (hdrA2, hdrB1, hdrC1), as in step 8 of module M00567. Alternatively: Reaction R11943 (hdrA2, hdrB1, hdrC1, mvhA1, mvhA2, mvhD, mvhG1, mvhG2), as in step 8 of module M00567. Alternatively: Reaction R11944 (fdhB, hdrA2, hdrB1, hdrC1, mvhD, fdhA), as in step 8 of module M00567.

2-Oxocarboxylic acid chain extension, 2-oxoglutarate => 2-oxoadipate => 2-oxopimelate => 2-oxosuberate (module M00608, complete in this genome)
1. 2-Oxoglutarate + Acetyl-CoA => (R)-2-Hydroxybutane-1,2,4-tricarboxylate. Acetyl-CoA + H2O + 2-Oxoglutarate <=> (R)-2-Hydroxybutane-1,2,4-tricarboxylate + CoA (R00271, EC 2.3.3.14). Catalysed by methanogen homocitrate synthase: aksA (BRM9_1985).
2. (R)-2-Hydroxybutane-1,2,4-tricarboxylate => (Z)-But-1-ene-1,2,4-tricarboxylate. (R)-2-Hydroxybutane-1,2,4-tricarboxylate <=> (Z)-But-1-ene-1,2,4-tricarboxylate + H2O (R03444, EC 4.2.1.114). Catalysed by methanogen homoaconitase large subunit: aksD (BRM9_1986); methanogen homoaconitase small subunit: aksE (BRM9_1499).
3. (Z)-But-1-ene-1,2,4-tricarboxylate => Homoisocitrate. Homoisocitrate <=> (Z)-But-1-ene-1,2,4-tricarboxylate + H2O (R04371, EC 4.2.1.114). Catalysed by methanogen homoaconitase large subunit: aksD; methanogen homoaconitase small subunit: aksE.
Alternative to steps 2-3: (R)-2-Hydroxybutane-1,2,4-tricarboxylate <=> Homoisocitrate (R09720, EC 4.2.1.114). Catalysed by methanogen homoaconitase large subunit: aksD; methanogen homoaconitase small subunit: aksE.
4. Homoisocitrate => 2-Oxoadipate. Homoisocitrate + NAD+ <=> 2-Oxoadipate + CO2 + NADH + H+ (R01934, EC 1.1.1.87). Catalysed by methanogen homoisocitrate dehydrogenase: aksF (BRM9_0639).
5. 2-Oxoadipate + Acetyl-CoA => (R)-(Homo)2-citrate. 2-Oxoadipate + Acetyl-CoA + H2O <=> (R)-(Homo)2-citrate + CoA (R08331, EC 2.3.3.-). Catalysed by methanogen homocitrate synthase: aksA.
6. (R)-(Homo)2-citrate => cis-(Homo)2-aconitate. (R)-(Homo)2-citrate <=> cis-(Homo)2-aconitate + H2O (R10392, EC 4.2.1.114). Catalysed by methanogen homoaconitase large subunit: aksD; methanogen homoaconitase small subunit: aksE.
7. cis-(Homo)2-aconitate => (-)-threo-Iso(homo)2-citrate. cis-(Homo)2-aconitate + H2O <=> (-)-threo-Iso(homo)2-citrate (R10393, EC 4.2.1.114). Catalysed by methanogen homoaconitase large subunit: aksD; methanogen homoaconitase small subunit: aksE.
Alternative to steps 6-7: (R)-(Homo)2-citrate <=> (-)-threo-Iso(homo)2-citrate (R10391, EC 4.2.1.114). Catalysed by methanogen homoaconitase large subunit: aksD; methanogen homoaconitase small subunit: aksE.
8. (-)-threo-Iso(homo)2-citrate => 2-Oxopimelate. (-)-threo-Iso(homo)2-citrate + NAD+ <=> 2-Oxopimelate + CO2 + NADH + H+ (R08214, EC 1.1.1.-). Catalysed by methanogen homoisocitrate dehydrogenase: aksF.
9. 2-Oxopimelate + Acetyl-CoA => (R)-(Homo)3-citrate. 2-Oxopimelate + Acetyl-CoA + H2O <=> (R)-(Homo)3-citrate + CoA (R08332, EC 2.3.3.-). Catalysed by methanogen homocitrate synthase: aksA.
10. (R)-(Homo)3-citrate => cis-(Homo)3-aconitate. (R)-(Homo)3-citrate <=> cis-(Homo)3-aconitate + H2O (R10395, EC 4.2.1.114). Catalysed by methanogen homoaconitase large subunit: aksD; methanogen homoaconitase small subunit: aksE.
11. cis-(Homo)3-aconitate => (-)-threo-Iso(homo)3-citrate. cis-(Homo)3-aconitate + H2O <=> (-)-threo-Iso(homo)3-citrate (R10396, EC 4.2.1.114). Catalysed by methanogen homoaconitase large subunit: aksD; methanogen homoaconitase small subunit: aksE.
Alternative to steps 10-11: (R)-(Homo)3-citrate <=> (-)-threo-Iso(homo)3-citrate (R10394, EC 4.2.1.114). Catalysed by methanogen homoaconitase large subunit: aksD; methanogen homoaconitase small subunit: aksE.
12. (-)-threo-Iso(homo)3-citrate => 2-Oxosuberate. (-)-threo-Iso(homo)3-citrate + NAD+ <=> 2-Oxosuberate + CO2 + NADH + H+ (R08215, EC 1.1.1.-). Catalysed by methanogen homoisocitrate dehydrogenase: aksF.

F420 biosynthesis, archaea (module M00378, complete in this genome)
1. 5-Amino-6-(1-D-ribitylamino)uracil => 5-Amino-5-(4-hydroxybenzyl)-6-(D-ribitylimino)-5,6-dihydrouracil. 5-Amino-6-(1-D-ribitylamino)uracil + L-Tyrosine + S-Adenosyl-L-methionine <=> 5-Amino-5-(4-hydroxybenzyl)-6-(D-ribitylimino)-5,6-dihydrouracil + Iminoglycine + L-Methionine + 5'-Deoxyadenosine (R12161, EC 2.5.1.147). Catalysed by 5-amino-6-(D-ribitylamino)uracil---L-tyrosine 4-hydroxyphenyl transferase: cofH1 (BRM9_1217), cofH2 (BRM9_1488).
2. 5-Amino-5-(4-hydroxybenzyl)-6-(D-ribitylimino)-5,6-dihydrouracil => 7,8-Didemethyl-8-hydroxy-5-deazariboflavin. 5-Amino-5-(4-hydroxybenzyl)-6-(D-ribitylimino)-5,6-dihydrouracil + S-Adenosyl-L-methionine <=> 7,8-Didemethyl-8-hydroxy-5-deazariboflavin + Ammonia + L-Methionine + 5'-Deoxyadenosine (R12162, EC 4.3.1.32). Catalysed by 7,8-didemethyl-8-hydroxy-5-deazariboflavin synthase: cofG (BRM9_0974).
3. New starting compound: (2S)-2-Phospholactate => (2S)-Lactyl-2-diphospho-5'-guanosine. (2S)-2-Phospholactate + GTP <=> (2S)-Lactyl-2-diphospho-5'-guanosine + Diphosphate (R09397, EC 2.7.7.68). Catalysed by 2-phospho-L-lactate/phosphoenolpyruvate guanylyltransferase: cofC (BRM9_1067).
4. (2S)-Lactyl-2-diphospho-5'-guanosine + 7,8-Didemethyl-8-hydroxy-5-deazariboflavin => Coenzyme F420-0. 7,8-Didemethyl-8-hydroxy-5-deazariboflavin + (2S)-Lactyl-2-diphospho-5'-guanosine <=> Coenzyme F420-0 + GMP (R09398, EC 2.7.8.28). Catalysed by LPPG:FO 2-phospho-L-lactate transferase: cofD (BRM9_2100).
5. Coenzyme F420-0 => Coenzyme F420-1. Coenzyme F420-0 + GTP + L-Glutamate <=> Coenzyme F420-1 + GDP + Orthophosphate (R09399, EC 6.3.2.31). Catalysed by coenzyme F420-0:L-glutamate ligase / coenzyme F420-1:gamma-L-glutamate ligase: cofE (BRM9_2098).
6. Coenzyme F420-1 => Coenzyme F420. Coenzyme F420-1 + GTP + L-Glutamate <=> Coenzyme F420 + GDP + Orthophosphate (R09400, EC 6.3.2.34). Catalysed by coenzyme F420-0:L-glutamate ligase / coenzyme F420-1:gamma-L-glutamate ligase: cofE.

Coenzyme M biosynthesis (module M00358, complete in this genome)
1. Phosphoenolpyruvate => (2R)-O-Phospho-3-sulfolactate. (2R)-O-Phospho-3-sulfolactate <=> Sulfite + Phosphoenolpyruvate (R07476, EC 4.4.1.19). Catalysed by phosphosulfolactate synthase: comA (BRM9_1809).
2. (2R)-O-Phospho-3-sulfolactate => (2R)-3-Sulfolactate. (2R)-O-Phospho-3-sulfolactate + H2O <=> (2R)-3-Sulfolactate + Orthophosphate (R05789, EC 3.1.3.71). Catalysed by 2-phosphosulfolactate phosphatase: comB (BRM9_0953).
3. (2R)-3-Sulfolactate => 3-Sulfopyruvate. (2R)-3-Sulfolactate + NAD+ <=> 3-Sulfopyruvate + NADH + H+ (R07136, EC 1.1.1.337, 1.1.1.37). Catalysed by malate dehydrogenase: mdh (BRM9_0641); L-2-hydroxycarboxylate dehydrogenase (NAD+): comC (BRM9_0342).
4. 3-Sulfopyruvate => Sulfoacetaldehyde. 3-Sulfopyruvate <=> Sulfoacetaldehyde + CO2 (R05774, EC 4.1.1.79). Catalysed by sulfopyruvate decarboxylase subunit alpha: comD (BRM9_0340); sulfopyruvate decarboxylase subunit beta: comE (BRM9_0339).
5. Sulfoacetaldehyde => Coenzyme M. Reaction R09153. No gene is listed for this step.

Acetyl-CoA pathway, CO2 => acetyl-CoA (module M00422, complete in this genome)
1. CO2 <=> CO. CO + H2O + 2 Oxidized ferredoxin <=> CO2 + 2 Reduced ferredoxin + 2 H+ (R07157, EC 1.2.7.4). Catalysed by anaerobic carbon-monoxide dehydrogenase, CODH/ACS complex subunit alpha: cdhA (BRM9_0801); anaerobic carbon-monoxide dehydrogenase, CODH/ACS complex subunit epsilon: cdhB (BRM9_0800); anaerobic carbon-monoxide dehydrogenase iron sulfur subunit: porE (BRM9_0773), porF (BRM9_0774).
2. CO => Acetyl-CoA. Reaction R09096 (cdhC, cdhD, cdhE), as in step 3 of module M00357. Alternatively: Acetyl-CoA + Tetrahydrosarcinapterin <=> CoA + 5-Methyl-H4SPT + CO (R10219). Catalysed by acetyl-CoA decarbonylase/synthase, CODH/ACS complex subunit beta: cdhC; acetyl-CoA decarbonylase/synthase, CODH/ACS complex subunit delta: cdhD; acetyl-CoA decarbonylase/synthase, CODH/ACS complex subunit gamma: cdhE.

Methanofuran biosynthesis (module M00935, partly present)
1. D-Glyceraldehyde 3-phosphate => (5-Formylfuran-3-yl)methyl phosphate. (5-Formylfuran-3-yl)methyl phosphate + Orthophosphate + 2 H2O <=> 2 D-Glyceraldehyde 3-phosphate (R10935, EC 4.2.3.153). Catalysed by (5-formylfuran-3-yl)methyl phosphate synthase: BRM9_1097.
2. (5-Formylfuran-3-yl)methyl phosphate => [5-(Aminomethyl)furan-3-yl]methyl phosphate. Reaction R11038. No gene is listed for this step.
3. [5-(Aminomethyl)furan-3-yl]methyl phosphate => [5-(Aminomethyl)furan-3-yl]methyl diphosphate. [5-(Aminomethyl)furan-3-yl]methyl phosphate + ATP <=> [5-(Aminomethyl)furan-3-yl]methyl diphosphate + ADP (R11039, EC 2.7.4.31). Catalysed by 5-(aminomethyl)-3-furanmethanol phosphate kinase: BRM9_0808.
4. New starting compound: L-Tyrosine => Tyramine. L-Tyrosine <=> Tyramine + CO2 (R00736, EC 4.1.1.25). Catalysed by tyrosine decarboxylase / aspartate 1-decarboxylase: mfnA (BRM9_0901).
5. Tyramine => gamma-Glutamyltyramine. ATP + Tyramine + L-Glutamate <=> ADP + Orthophosphate + gamma-Glutamyltyramine (R10902, EC 6.3.4.24). Catalysed by tyramine---L-glutamate ligase: BRM9_1505.
6. [5-(Aminomethyl)furan-3-yl]methyl diphosphate + gamma-Glutamyltyramine => (4-{4-[2-(gamma-L-Glutamylamino)ethyl]phenoxymethyl}furan-2-yl)methanamine. [5-(Aminomethyl)furan-3-yl]methyl diphosphate + gamma-Glutamyltyramine <=> (4-{4-[2-(gamma-L-Glutamylamino)ethyl]phenoxymethyl}furan-2-yl)methanamine + Diphosphate (R11040, EC 2.5.1.131). Catalysed by (4-(4-[2-(gamma-L-glutamylamino)ethyl]phenoxymethyl)furan-2-yl)methanamine synthase: BRM9_1504.

Serine biosynthesis, glycerate-3P => serine (module M00020, partly present)
1. 3-Phospho-D-glycerate => 3-Phosphonooxypyruvate. 3-Phospho-D-glycerate + NAD+ <=> 3-Phosphonooxypyruvate + NADH + H+ (R01513, EC 1.1.1.95). Catalysed by D-3-phosphoglycerate dehydrogenase / 2-oxoglutarate reductase: serA (BRM9_0822).
2. 3-Phosphonooxypyruvate => O-Phospho-L-serine. Reaction R04173. No gene is listed for this step.
3. O-Phospho-L-serine => L-Serine. O-Phospho-L-serine + H2O <=> L-Serine + Orthophosphate (R00582, EC 3.1.3.3). Catalysed by phosphoserine phosphatase: serB (BRM9_1981).

Further reactions
Glycine => L-Serine. 5,10-Methylenetetrahydrofolate + Glycine + H2O <=> Tetrahydrofolate + L-Serine (R00945, EC 2.1.2.1). Catalysed by glycine hydroxymethyltransferase: glyA (BRM9_2300).
2-Phospho-D-glycerate <=> Phosphoenolpyruvate. 2-Phospho-D-glycerate <=> Phosphoenolpyruvate + H2O (R00658, EC 4.2.1.11). Catalysed by enolase 1/2/3: eno2 (BRM9_1205), eno1 (BRM9_0367).
Oxaloacetate => (S)-Malate. (S)-Malate + NAD+ <=> Oxaloacetate + NADH + H+ (R00342, EC 1.1.1.37). Catalysed by malate dehydrogenase: mdh.
Glycerone phosphate <=> D-Fructose 1,6-bisphosphate. D-Fructose 1,6-bisphosphate <=> Glycerone phosphate + D-Glyceraldehyde 3-phosphate (R01068, EC 4.1.2.13). Catalysed by fructose 1,6-bisphosphate aldolase/phosphatase: fbp (BRM9_0638); fructose-bisphosphate aldolase / 2-amino-3,7-dideoxy-D-threo-hept-6-ulosonate synthase: BRM9_1272.
D-Fructose 1,6-bisphosphate => D-Fructose 6-phosphate. D-Fructose 1,6-bisphosphate + H2O <=> D-Fructose 6-phosphate + Orthophosphate (R00762, EC 3.1.3.11). Catalysed by fructose 1,6-bisphosphate aldolase/phosphatase: fbp.
D-Ribulose 5-phosphate + Formaldehyde <=> D-arabino-Hex-3-ulose 6-phosphate (R05338, EC 4.1.2.43). Catalysed by 3-hexulose-6-phosphate synthase: BRM9_1874; bifunctional enzyme Fae/Hps: BRM9_0060.
D-arabino-Hex-3-ulose 6-phosphate <=> D-Fructose 6-phosphate (R05339, EC 5.3.1.27). Catalysed by 6-phospho-3-hexuloisomerase: hxlB2 (BRM9_0593), hxlB1 (BRM9_0164).
L-Serine => 5,10-Methylenetetrahydromethanopterin. L-Serine + 5,6,7,8-Tetrahydromethanopterin <=> 5,10-Methylenetetrahydromethanopterin + Glycine + H2O (R09099, EC 2.1.2.1). Catalysed by glycine hydroxymethyltransferase: glyA.
2-Phospho-D-glycerate <=> 3-Phospho-D-glycerate (R01518, EC 5.4.2.12). Catalysed by 2,3-bisphosphoglycerate-independent phosphoglycerate mutase: apgM1 (BRM9_1376), apgM2 (BRM9_1854).
Phosphoenolpyruvate => Enolpyruvoyl-2-diphospho-5'-guanosine. Phosphoenolpyruvate + GTP <=> Enolpyruvoyl-2-diphospho-5'-guanosine + Diphosphate (R12646, EC 2.7.7.105). Catalysed by 2-phospho-L-lactate/phosphoenolpyruvate guanylyltransferase: cofC.
Enolpyruvoyl-2-diphospho-5'-guanosine + 7,8-Didemethyl-8-hydroxy-5-deazariboflavin => Dehydro coenzyme F420-0. Enolpyruvoyl-2-diphospho-5'-guanosine + 7,8-Didemethyl-8-hydroxy-5-deazariboflavin <=> GMP + Dehydro coenzyme F420-0 (R12648, EC 2.7.8.28). Catalysed by LPPG:FO 2-phospho-L-lactate transferase: cofD.
Formate => CO2. Formate + Coenzyme F420 <=> CO2 + Reduced coenzyme F420 (R10797, EC 1.17.98.3). Catalysed by formate dehydrogenase (coenzyme F420) beta subunit: fdhB; formate dehydrogenase (coenzyme F420) alpha subunit: fdhA.
Formylmethanofuran => Formate. Formylmethanofuran + H2O <=> Formate + Methanofuran (R08060, EC 1.2.7.12). Catalysed by formylmethanofuran dehydrogenase subunit A: fwdA; formylmethanofuran dehydrogenase subunit B: fwdB; formylmethanofuran dehydrogenase subunit C: fwdC; formylmethanofuran dehydrogenase subunit D: fwdD; 4Fe-4S ferredoxin: fwdH; 4Fe-4S ferredoxin: fwdF2, fwdF1; 4Fe-4S ferredoxin: fwdG; formylmethanofuran dehydrogenase subunit E: fwdE1, fwdE4, fwdE3.
Links Coenzyme M + 5-Methyl-H4SPT and 2-(Methylthio)ethanesulfonate + Tetrahydrosarcinapterin. 5-Methyl-H4SPT + Coenzyme M + 2 Sodium cation(side 1) <=> Tetrahydrosarcinapterin + 2-(Methylthio)ethanesulfonate + 2 Sodium cation(side 2) (R12291, EC 7.2.1.4). Catalysed by tetrahydromethanopterin S-methyltransferase subunit A: mtrA2, mtrA3, mtrA1; tetrahydromethanopterin S-methyltransferase subunit B: mtrB; tetrahydromethanopterin S-methyltransferase subunit C: mtrC; tetrahydromethanopterin S-methyltransferase subunit D: mtrD; tetrahydromethanopterin S-methyltransferase subunit E: mtrE; tetrahydromethanopterin S-methyltransferase subunit F: mtrF; tetrahydromethanopterin S-methyltransferase subunit G: mtrG; tetrahydromethanopterin S-methyltransferase subunit H: mtrH.
Acetyl-CoA => Pyruvate. 2 Reduced ferredoxin + Acetyl-CoA + CO2 + 2 H+ <=> 2 Oxidized ferredoxin + Pyruvate + CoA (R01196, EC 1.2.7.1). Catalysed by pyruvate ferredoxin oxidoreductase alpha subunit: porA (BRM9_0771); pyruvate ferredoxin oxidoreductase beta subunit: porB (BRM9_0772); pyruvate ferredoxin oxidoreductase delta subunit: porD (BRM9_0770); pyruvate ferredoxin oxidoreductase gamma subunit: porC (BRM9_0769).
Pyruvate => Phosphoenolpyruvate. ATP + Pyruvate + H2O <=> AMP + Phosphoenolpyruvate + Orthophosphate (R00199, EC 2.7.9.2). Catalysed by pyruvate, water dikinase: ppsA1 (BRM9_0902), ppsA2 (BRM9_1511).
Coenzyme F420 => Reduced coenzyme F420. Coenzyme F420 + Hydrogen <=> Reduced coenzyme F420 (R03025, EC 1.12.98.1). Catalysed by coenzyme F420 hydrogenase subunit alpha: frhA (BRM9_2252); coenzyme F420 hydrogenase subunit beta: frhB2 (BRM9_0650), frhB (BRM9_2249); coenzyme F420 hydrogenase subunit delta: frhD (BRM9_2251); coenzyme F420 hydrogenase subunit gamma: frhG (BRM9_2250).
5,6,7,8-Tetrahydromethanopterin + Formaldehyde => 5,10-Methylenetetrahydromethanopterin. 5,6,7,8-Tetrahydromethanopterin + Formaldehyde <=> 5,10-Methylenetetrahydromethanopterin + H2O (R08058, EC 4.2.1.147). Catalysed by 5,6,7,8-tetrahydromethanopterin hydro-lyase: fae (BRM9_0918); bifunctional enzyme Fae/Hps: BRM9_0060.
Methylamine => N-Methyl-L-glutamate. Methylamine + L-Glutamate <=> Ammonia + N-Methyl-L-glutamate (R01586, EC 2.1.1.21). Catalysed by methylamine---glutamate N-methyltransferase subunit A: BRM9_0648; methylamine---glutamate N-methyltransferase subunit B: gltB1 (BRM9_0649), gltB2 (BRM9_0966); methylamine---glutamate N-methyltransferase subunit C: gltA3 (BRM9_1602), gltA1 (BRM9_0652).

Other genes on the map
atwA2 (BRM9_1087): methyl-coenzyme M reductase component A2 AtwA2 [K00400]
atwA1 (BRM9_0862): methyl-coenzyme M reductase component A2 AtwA1 [K00400]
atwA3 (BRM9_2103): methyl-coenzyme M reductase component A2 AtwA3 [K00400]
mcrC (BRM9_0937): methyl-coenzyme M reductase C subunit McrC [K03421]
mrtD (BRM9_2154): methyl-coenzyme M reductase II D subunit MrtD [K03422]
mcrD (BRM9_0938): methyl-coenzyme M reductase D subunit McrD [K03422]

Modules complete in this genome
Coenzyme M biosynthesis (M00358)
Methanogenesis, acetate => methane (M00357)
F420 biosynthesis, archaea (M00378)
Acetyl-CoA pathway, CO2 => acetyl-CoA (M00422)
2-Oxocarboxylic acid chain extension, 2-oxoglutarate => 2-oxoadipate => 2-oxopimelate => 2-oxosuberate (M00608)
Methanogenesis, CO2 => methane (M00567)
